EMBL GEMs Nissabacter archeti 2134: Nucleotide Salvage Pathway
Organism: Nissabacter archeti 2134
141 reactions and 90 genes.
The model file names no subsystems; reactions are grouped by the subsystem or pathway that their identifiers have in BiGG, VMH, KEGG or MetaCyc, so a group may be only a fragment of its pathway.

reaction | equation | compartment | EC | gene rule | PMID
23PDE2pp: 2',3'-cyclic-nucleotide phosphodiesterase (UMP) (periplasm) | 2',3'-Cyclic UMP + H2O => 3'-UMP + H+ | periplasm | 3.1.4.16 | WP_072927056.1 | -
3NTD2pp: 3'-nucleotidase (UMP) (periplasm) | 3'-UMP + H2O => Phosphate + Uridine | periplasm | 3.1.3.6 | WP_072927056.1 | -
23PDE4pp: 2',3'-cyclic-nucleotide phosphodiesterase (CMP) (periplasm) | 2',3'-Cyclic CMP + H2O => 3'-cmp + H+ | periplasm | 3.1.4.16 | WP_072927056.1 | -
3NTD4pp: 3'-nucleotidase (CMP) (periplasm) | 3'-cmp + H2O => Cytidine + Phosphate | periplasm | 3.1.3.6 | WP_072927056.1 | -
23PDE7pp: 2',3'-cyclic-nucleotide phosphodiesterase (AMP) (periplasm) | 2',3'-Cyclic AMP + H2O => 3'-AMP + H+ | periplasm | 3.1.4.16 | WP_072927056.1 | -
3NTD7pp: 3'-nucleotidase (AMP) (periplasm) | 3'-AMP + H2O => Adenosine + Phosphate | periplasm | 3.1.3.6 | WP_072927056.1 | -
23PDE9pp: 2',3'-cyclic-nucleotide phosphodiesterase (GMP) (periplasm) | 2',3'-Cyclic GMP + H2O => 3'-GMP + H+ | periplasm | 3.1.4.16 | WP_072927056.1 | -
3NTD9pp: 3'-nucleotidase (GMP) (periplasm) | 3'-GMP + H2O => Guanosine + Phosphate | periplasm | 3.1.3.6 | WP_072927056.1 | -
ADK1: Adenylate kinase | AMP + ATP <=> 2 ADP | cytosol | 2.7.4.3 | WP_072926446.1 | -
ADK3: Adentylate kinase (GTP) | AMP + GTP <=> ADP + GDP | cytosol | 2.7.4.4 | WP_072926446.1 | -
ADNCYC: Adenylate cyclase | ATP => CAMP + Diphosphate | cytosol | 4.6.1.1 | WP_072931300.1 | -
PDE1: 3',5'-cyclic-nucleotide phosphodiesterase | CAMP + H2O => AMP + H+ | cytosol | 3.1.4.53 | WP_072926247.1 or WP_072927262.1 or WP_072933288.1 | -
AP4AS: Ap4A synthetase | 2 ATP + H+ => P1,P4-Bis(5'-adenosyl) tetraphosphate + Diphosphate | cytosol | 2.7.7 | WP_072932700.1 | -
AP4AH: Ap4A hydrolase | P1,P4-Bis(5'-adenosyl) tetraphosphate + H2O => 2 ADP + 2 H+ | cytosol | 3.6.1.41 | WP_072928768.1 | -
ATPHs: ATP amine hydrolysis (spontaneous) | ATP + H+ + H2O => ITP + Ammonium | cytosol | 3.5.4.18 | none (spontaneous) | -
ADK4: Adentylate kinase (ITP) | AMP + ITP <=> ADP + IDP | cytosol | - | WP_072926446.1 | -
NTP10: Nucleoside-triphosphatase (ITP) | H2O + ITP => H+ + IDP + Phosphate | cytosol | 3.6.1.5 | WP_072927007.1 or WP_072928655.1 | -
NTPP9: Nucleoside triphosphate pyrophosphorylase (itp) | H2O + ITP => H+ + IMP + Diphosphate | cytosol | 3.6.1.8 | WP_072927348.1 | -
NTD11: 5'-nucleotidase (IMP) | H2O + IMP => Inosine + Phosphate | cytosol | 3.1.3.5 | WP_072926437.1 or WP_072928990.1 | -
INSH: Inosine hydrolase | H2O + Inosine => Hypoxanthine + D-Ribose | cytosol | 3.2.2.8 | WP_072926105.1 | -
HXAND: Hypoxanthine dehydrogenase | H2O + Hypoxanthine + NAD+ => H+ + NADH + Xanthine | cytosol | 1.17.1.4 | WP_072928390.1 or (WP_072933250.1 and WP_072933252.1) | -
PUNP7: Purine-nucleoside phosphorylase (Xanthosine) | Phosphate + Xanthosine <=> Alpha-D-Ribose 1-phosphate + Xanthine | cytosol | 2.4.2.1 | WP_072928414.1 or WP_072928645.1 | -
PUNP1: Purine-nucleoside phosphorylase (Adenosine) | Adenosine + Phosphate <=> Adenine + Alpha-D-Ribose 1-phosphate | cytosol | 2.4.2.1 | WP_072928414.1 or WP_072928645.1 | -
ADPT: Adenine phosphoribosyltransferase | Adenine + 5-Phospho-alpha-D-ribose 1-diphosphate => AMP + Diphosphate | cytosol | 2.4.2.8 | WP_072926453.1 | -
PUNP2: Purine-nucleoside phosphorylase (Deoxyadenosine) | Deoxyadenosine + Phosphate <=> 2-Deoxy-D-ribose 1-phosphate + Adenine | cytosol | 2.4.2.1 | WP_072928414.1 or WP_072928645.1 | -
DURIPP: Deoxyuridine phosphorylase | Deoxyuridine + Phosphate <=> 2-Deoxy-D-ribose 1-phosphate + Uracil | cytosol | 2.4.2.4 | WP_072928643.1 or WP_072928645.1 | -
PUNP4: Purine-nucleoside phosphorylase (Deoxyguanosine) | Deoxyguanosine + Phosphate <=> 2-Deoxy-D-ribose 1-phosphate + Guanine | cytosol | 2.4.2.4 | WP_072928414.1 or WP_072928645.1 | -
PUNP6: Purine-nucleoside phosphorylase (Deoxyinosine) | Deoxyinosine + Phosphate <=> 2-Deoxy-D-ribose 1-phosphate + Hypoxanthine | cytosol | 2.4.2.4 | WP_072928414.1 or WP_072928645.1 | -
TMDPP: Thymidine phosphorylase | Phosphate + Thymidine <=> 2-Deoxy-D-ribose 1-phosphate + Thymine | cytosol | 2.4.2.4 | WP_072928643.1 | -
HXPRT: Hypoxanthine phosphoribosyltransferase (Hypoxanthine) | Hypoxanthine + 5-Phospho-alpha-D-ribose 1-diphosphate => IMP + Diphosphate | cytosol | 2.4.2.8 | WP_072926741.1 or WP_072928891.1 | -
PUNP5: Purine-nucleoside phosphorylase (Inosine) | Inosine + Phosphate <=> Hypoxanthine + Alpha-D-Ribose 1-phosphate | cytosol | 2.4.2.15 | WP_072928414.1 or WP_072928645.1 | -
PUNP3: Purine-nucleoside phosphorylase (Guanosine) | Guanosine + Phosphate <=> Guanine + Alpha-D-Ribose 1-phosphate | cytosol | 2.4.2.15 | WP_072928414.1 or WP_072928645.1 | -
GUAD: Guanine deaminase | Guanine + H+ + H2O => Ammonium + Xanthine | cytosol | 3.5.4.3 | WP_072933246.1 | -
XAND: Xanthine dehydrogenase | H2O + NAD+ + Xanthine => H+ + NADH + Urate | cytosol | 1.17.1.4 | WP_072928390.1 or (WP_072933250.1 and WP_072933252.1) | -
XPPT: Xanthine phosphoribosyltransferase | 5-Phospho-alpha-D-ribose 1-diphosphate + Xanthine => Diphosphate + Xanthosine 5'-phosphate | cytosol | 2.4.2.8 | WP_072926741.1 | -
NTD10: 5'-nucleotidase (XMP) | H2O + Xanthosine 5'-phosphate => Phosphate + Xanthosine | cytosol | 3.1.3.5 | WP_072926437.1 or WP_072928990.1 | -
XTSNH: Xanthosine hydrolase | H2O + Xanthosine => D-Ribose + Xanthine | cytosol | 3.2.2.1 | WP_072926105.1 | -
GUAPRT: Guanine phosphoribosyltransferase | Guanine + 5-Phospho-alpha-D-ribose 1-diphosphate => GMP + Diphosphate | cytosol | 2.4.2.8 | WP_072926741.1 or WP_072928891.1 | -
GK1: Guanylate kinase (GMP:ATP) | ATP + GMP <=> ADP + GDP | cytosol | 2.7.4.8 | WP_072931496.1 | -
NTD9: 5'-nucleotidase (GMP) | GMP + H2O => Guanosine + Phosphate | cytosol | 3.1.3.5 | WP_072926437.1 or WP_072928990.1 | -
GSNK: Guanosine kinase | ATP + Guanosine => ADP + GMP + H+ | cytosol | 2.7.1.73 | WP_072926442.1 | -
PYNP2r: Pyrimidine-nucleoside phosphorylase (uracil) | Phosphate + Uridine <=> Alpha-D-Ribose 1-phosphate + Uracil | cytosol | 2.4.2.3 | WP_072931415.1 | -
PYROX: Pyrimidine oxygenase | H+ + NADH + O2 + Uracil => NAD+ + Ureidoacrylate peracid | cytosol | - | (WP_072925611.1 and WP_072925625.1) or (WP_072925625.1 and WP_072928321.1) | -
URACPAH: Peroxyureidoacrylate hydrolase | H2O + Ureidoacrylate peracid => Carbamate + H+ + Peroxyaminoacrylate | cytosol | 3.5.1.110 | WP_072925614.1 | -
CBMD: Carbamate deaminase | Carbamate + 2 H+ => CO2 + Ammonium | cytosol | 4.2.1.104 | none (spontaneous) | -
POAACR: Peroxyaminoacrylate reductase | NADH + Peroxyaminoacrylate => 3-Aminoacrylate + H2O + NAD+ | cytosol | - | WP_072925617.1 | -
3AMACHYD: 3-aminoacrylate hydrolase | 3-Aminoacrylate + H+ + H2O => Malonate semialdehyde + Ammonium | cytosol | 3.5.1.- | WP_072925620.1 | -
MSAR: Malonic semialdehyde reductase | H+ + Malonate semialdehyde + NADPH => 3-Hydroxypropanoate + NADP+ | cytosol | 1.1.1.298 | WP_072925623.1 or WP_072933240.1 | -
UPPRT: Uracil phosphoribosyltransferase | 5-Phospho-alpha-D-ribose 1-diphosphate + Uracil => Diphosphate + UMP | cytosol | 2.4.2.9 | WP_072930334.1 | -
NTD2: 5'-nucleotidase (UMP) | H2O + UMP => Phosphate + Uridine | cytosol | 3.1.3.5 | WP_072926437.1 or WP_072928990.1 or WP_072931311.1 | -
URIK1: Uridine kinase  ATPUridine | ATP + Uridine => ADP + H+ + UMP | cytosol | 2.7.1.48 | WP_072927435.1 | -
UMPK: UMP kinase | ATP + UMP <=> ADP + UDP | cytosol | 2.7.4.4 | WP_072925803.1 or WP_072932486.1 | -
URIK2: Uridine kinase (GTP:Uridine) | GTP + Uridine => GDP + H+ + UMP | cytosol | 2.7.1.48 | WP_072927435.1 or WP_072928418.1 | -
INSK: Insosine kinase | ATP + Inosine => ADP + H+ + IMP | cytosol | 2.7.1.73 | WP_072926442.1 | -
CSND: Cytosine deaminase | Cytosine + H+ + H2O => Ammonium + Uracil | cytosol | 3.5.4.1 | WP_072929757.1 or WP_072930405.1 | -
CYTK1: Cytidylate kinase (CMP) | ATP + CMP <=> ADP + CDP | cytosol | 2.7.4.25 | WP_072925803.1 | -
NDPK3: Nucleoside-diphosphate kinase (ATP:CDP) | ATP + CDP <=> ADP + CTP | cytosol | 2.7.4.6 | WP_072926446.1 or WP_072930234.1 | -
NTP5: Nucleoside-triphosphatase (CTP) | CTP + H2O => CDP + H+ + Phosphate | cytosol | 3.6.1.5 | WP_072927007.1 | -
RNDR3: Ribonucleoside-diphosphate reductase (CDP) | CDP + Reduced thioredoxin => DCDP + H2O + Oxidized thioredoxin | cytosol | 1.17.4.1 | WP_072926822.1 or WP_072931266.1 or (WP_072930484.1 and WP_072930486.1) or (WP_072926822.1 and WP_072930484.1 and WP_072930486.1) or (WP_072930484.1 and WP_072930486.1 and WP_072931266.1) | -
CYTK2: Cytidylate kinase (dCMP) | ATP + DCMP <=> ADP + DCDP | cytosol | 2.7.4.25 | WP_072925803.1 | -
NDPK7: Nucleoside-diphosphate kinase (ATP:dCDP) | ATP + DCDP <=> ADP + DCTP | cytosol | 2.7.4.6 | WP_072926446.1 or WP_072930234.1 | -
DCTPD: DCTP deaminase | DCTP + H+ + H2O => DUTP + Ammonium | cytosol | 3.5.4.13 | WP_072928419.1 | -
DUTPDP: DUTP diphosphatase | DUTP + H2O => DUMP + H+ + Diphosphate | cytosol | 3.6.1.23 | WP_072931508.1 | -
NTD1: 5'-nucleotidase (dUMP) | DUMP + H2O => Deoxyuridine + Phosphate | cytosol | 3.1.3.89 | WP_072926437.1 or WP_072928990.1 or WP_072930554.1 or WP_072931311.1 | -
DURIK1: Deoxyuridine kinase (ATP:Deoxyuridine) | ATP + Deoxyuridine => ADP + DUMP + H+ | cytosol | 2.7.1.21 | WP_072930801.1 | -
TMDS: Thymidylate synthase | DUMP + 5,10-Methylenetetrahydrofolate => 7,8-Dihydrofolate + DTMP | cytosol | 2.1.1.45 | WP_039390021.1 or WP_072932014.1 or WP_072932574.1 | -
DTMPK: DTMP kinase | ATP + DTMP <=> ADP + DTDP | cytosol | 2.7.4.9 | WP_072925406.1 | -
NDPK4: Nucleoside-diphosphate kinase (ATP:dTDP) | ATP + DTDP <=> ADP + DTTP | cytosol | 2.7.4.6 | WP_072926446.1 or WP_072930234.1 | -
NTPP7: Nucleoside triphosphate pyrophosphorylase (dttp) | DTTP + H2O => DTMP + H+ + Diphosphate | cytosol | 3.6.1.19 | WP_072928957.1 | -
NTD5: 5'-nucleotidase (dTMP) | DTMP + H2O => Phosphate + Thymidine | cytosol | 3.1.3.89 | WP_072926437.1 or WP_072928990.1 or WP_072930554.1 or WP_072931311.1 | -
TMDK1: Thymidine kinase (ATP:thymidine) | ATP + Thymidine => ADP + DTMP + H+ | cytosol | 2.7.1.21 | WP_072930801.1 | -
URIDK2r: Uridylate kinase (dUMP) | ATP + DUMP <=> ADP + DUDP | cytosol | 2.7.4.9 | WP_072932486.1 | -
NDPK6: Nucleoside-diphosphate kinase (ATP:dUDP) | ATP + DUDP <=> ADP + DUTP | cytosol | 2.7.4.6 | WP_072926446.1 or WP_072930234.1 | -
NTPP3: Nucleoside triphosphate pyrophosphorylase (dctp) | DCTP + H2O => DCMP + H+ + Diphosphate | cytosol | 3.6.1.65 | WP_072928957.1 or WP_072929848.1 | -
NTD3: 5'-nucleotidase (dCMP) | DCMP + H2O => Deoxycytidine + Phosphate | cytosol | 3.1.3.89 | WP_072926437.1 or WP_072928990.1 or WP_072930554.1 | -
DCYTD: Deoxycytidine deaminase | Deoxycytidine + H+ + H2O => Deoxyuridine + Ammonium | cytosol | 3.5.4.5 | WP_072925902.1 | -
RNDR3b: Ribonucleoside-diphosphate reductase (CDP) (glutaredoxin) | CDP + Glutaredoxin (reduced) => DCDP + Glutaredoxin (oxidized) + H2O | cytosol | - | (WP_072928504.1 and WP_072930103.1 and WP_072930105.1) or (WP_072930103.1 and WP_072930105.1 and WP_072930895.1) or (WP_072930103.1 and WP_072930105.1 and WP_072931557.1) | -
NTPP4: Nucleoside triphosphate pyrophosphorylase (ctp) | CTP + H2O => CMP + H+ + Diphosphate | cytosol | 3.6.1.8 | WP_072928957.1 or WP_072929848.1 | -
RNTR3: Ribonucleoside triphosphate reductase  CTP | CTP + Reduced thioredoxin => DCTP + H2O + Oxidized thioredoxin | cytosol | 1.17.4.2 | WP_072927155.1 | -
RNTR3c: Ribonucleoside-triphosphate reductase (CTP) (flavodoxin) | CTP + Flavodoxin (reduced) - obsolete => DCTP + H2O + Flavodoxin (oxidized) - obsolete | cytosol | - | (WP_072926287.1 and WP_072927155.1) or (WP_072927155.1 and WP_072932709.1) or (WP_072926287.1 and WP_072927153.1 and WP_072927155.1 and WP_072931582.1) or (WP_072927153.1 and WP_072927155.1 and WP_072931582.1 and WP_072932709.1) | -
RNTR3c2: Ribonucleoside-triphosphate reductase (CTP) (flavodoxin) | CTP + 2 Flavodoxin reduced + 2 H+ => DCTP + 2 Flavodoxin semi oxidized + H2O | cytosol | - | (WP_072926287.1 and WP_072927155.1) or (WP_072927155.1 and WP_072932709.1) or (WP_072926287.1 and WP_072927153.1 and WP_072927155.1 and WP_072931582.1) or (WP_072927153.1 and WP_072927155.1 and WP_072931582.1 and WP_072932709.1) | -
DGUNC: Diguanylate cyclase | 2 GTP => 2 Diphosphate + Cyclic diguanosine monophosphate | cytosol | - | WP_009635740.1 or WP_072927175.1 or WP_072927811.1 or WP_072927813.1 or WP_072928113.1 or WP_072928309.1 or WP_072928628.1 or WP_072928839.1 or WP_072928841.1 or WP_072929557.1 or WP_072931115.1 or WP_072933193.1 or WP_079205341.1 or WP_079205342.1 | -
GTPH1: GTP diphosphohydrolase | GTP + 2 H2O => GMP + 2 H+ + 2 Phosphate | cytosol | 3.6.1.5 | WP_072927680.1 | -
GTPHs: GTP amine hydrolysis (spontaneous) | GTP + H+ + H2O => Ammonium + XTP | cytosol | - | none (spontaneous) | -
NTPP11: Nucleoside triphosphate pyrophosphorylase (xtp) | H2O + XTP => H+ + Diphosphate + Xanthosine 5'-phosphate | cytosol | 3.6.1.66 | WP_072927348.1 | -
LDGUNPD: Linear diguanylate phosphodiesterase | H2O + 5-Phosphoguanylyl(3->5)guanosine => 2 GMP + H+ | cytosol | - | - | -
NDPK1: Nucleoside-diphosphate kinase (ATP:GDP) | ATP + GDP <=> ADP + GTP | cytosol | 2.7.4.6 | WP_072926446.1 or WP_072930234.1 | -
NDPK2: Nucleoside-diphosphate kinase (ATP:UDP) | ATP + UDP <=> ADP + UTP | cytosol | 2.7.4.6 | WP_072926446.1 or WP_072930234.1 | -
NTPP8: Nucleoside triphosphate pyrophosphorylase (utp) | H2O + UTP => H+ + Diphosphate + UMP | cytosol | 3.6.1.8 | WP_072928957.1 | -
RNTR4: Ribonucleoside triphosphate reductase  UTP | Reduced thioredoxin + UTP => DUTP + H2O + Oxidized thioredoxin | cytosol | 1.17.4.2 | WP_072927155.1 | -
RNTR4c: Ribonucleoside-triphosphate reductase (UTP) (flavodoxin) | UTP + Flavodoxin (reduced) - obsolete => DUTP + H2O + Flavodoxin (oxidized) - obsolete | cytosol | - | (WP_072926287.1 and WP_072927155.1) or (WP_072927155.1 and WP_072932709.1) or (WP_072926287.1 and WP_072927153.1 and WP_072927155.1 and WP_072931582.1) or (WP_072927153.1 and WP_072927155.1 and WP_072931582.1 and WP_072932709.1) | -
RNTR4c2: Ribonucleoside-triphosphate reductase (UTP) (flavodoxin) | 2 Flavodoxin reduced + 2 H+ + UTP => DUTP + 2 Flavodoxin semi oxidized + H2O | cytosol | - | (WP_072926287.1 and WP_072927155.1) or (WP_072927155.1 and WP_072932709.1) or (WP_072926287.1 and WP_072927153.1 and WP_072927155.1 and WP_072931582.1) or (WP_072927153.1 and WP_072927155.1 and WP_072931582.1 and WP_072932709.1) | -
NNATr: Nicotinate-nucleotide adenylyltransferase | ATP + H+ + Nicotinate D-ribonucleotide <=> Deamino-NAD+ + Diphosphate | cytosol | 2.7.7.18 | WP_072926328.1 | -
NTD10pp: 5'-nucleotidase (XMP) | H2O + Xanthosine 5'-phosphate => Phosphate + Xanthosine | periplasm | 3.1.3.5 | WP_072926437.1 | -
NTD11pp: 5'-nucleotidase (IMP) | H2O + IMP => Inosine + Phosphate | periplasm | 3.1.3.5 | WP_072926437.1 | -
NTD12pp: 5'-nucleotidase (dIMP) (periplasm) | DIMP + H2O => Deoxyinosine + Phosphate | periplasm | - | WP_072926437.1 | -
NTD1pp: 5'-nucleotidase (dUMP) | DUMP + H2O => Deoxyuridine + Phosphate | periplasm | 3.1.3.89 | WP_072926437.1 | -
NTD2pp: 5'-nucleotidase (UMP) | H2O + UMP => Phosphate + Uridine | periplasm | 3.1.3.5 | WP_072926437.1 | -
NTD3pp: 5'-nucleotidase (dCMP) | DCMP + H2O => Deoxycytidine + Phosphate | periplasm | 3.1.3.89 | WP_072926437.1 | -
NTD4: 5'-nucleotidase (CMP) | CMP + H2O => Cytidine + Phosphate | cytosol | 3.1.3.91 | WP_072926437.1 or WP_072928990.1 | -
CYTD: Cytidine deaminase | Cytidine + H+ + H2O => Ammonium + Uridine | cytosol | 3.5.4.5 | WP_072925902.1 | -
CYTDK2: Cytidine kinase (GTP) | Cytidine + GTP => CMP + GDP + H+ | cytosol | 2.7.1.48 | WP_072927435.1 or WP_072928418.1 | -
NTD4pp: 5'-nucleotidase (CMP) | CMP + H2O => Cytidine + Phosphate | periplasm | 3.1.3.91 | WP_072926437.1 | -
NTD5pp: 5'-nucleotidase (dTMP) | DTMP + H2O => Phosphate + Thymidine | periplasm | 3.1.3.89 | WP_072926437.1 | -
NTD6pp: 5'-nucleotidase (dAMP) | DAMP + H2O => Deoxyadenosine + Phosphate | periplasm | 3.1.3.89 | WP_072926437.1 | -
NTD7: 5'-nucleotidase (AMP) | AMP + H2O => Adenosine + Phosphate | cytosol | 3.1.3.5 | WP_072926437.1 or WP_072928990.1 | -
ADA: Adenosine deaminase | Adenosine + H+ + H2O => Inosine + Ammonium | cytosol | 3.5.4.4 | WP_072933191.1 | -
ADNK1: Adenosine kinase | Adenosine + ATP => ADP + AMP + H+ | cytosol | 2.7.1.74 | WP_072926446.1 | -
NTD7pp: 5'-nucleotidase (AMP) | AMP + H2O => Adenosine + Phosphate | periplasm | 3.1.3.5 | WP_072926437.1 | -
NTD8pp: 5'-nucleotidase (dGMP) | DGMP + H2O => Deoxyguanosine + Phosphate | periplasm | 3.1.3.89 | WP_072926437.1 | -
NTD9pp: 5'-nucleotidase (GMP) | GMP + H2O => Guanosine + Phosphate | periplasm | 3.1.3.5 | WP_072926437.1 | -
NTP3: Nucleoside-triphosphatase (GTP) | GTP + H2O => GDP + H+ + Phosphate | cytosol | 3.6.5.6 | WP_072927007.1 | -
NTP3pp: Nucleoside-triphosphatase (GTP) (periplasm) | GTP + H2O => GDP + H+ + Phosphate | periplasm | 3.6.5.6 | - | -
NTPP2: Nucleoside triphosphate pyrophosphorylase (gtp) | GTP + H2O => GMP + H+ + Diphosphate | cytosol | 3.6.1.8 | WP_072928856.1 or WP_072928957.1 | -
NTPP6: Nucleoside triphosphate pyrophosphorylase (atp) | ATP + H2O => AMP + H+ + Diphosphate | cytosol | 3.6.1.8 | WP_072928957.1 | -
NTPTP2: Nucleoside triphosphate tripolyhydrolase | GTP + H2O => Guanosine + Inorganic triphosphate | cytosol | - | WP_072928949.1 | -
RNDR1: Ribonucleoside-diphosphate reductase (ADP) | ADP + Reduced thioredoxin => DADP + H2O + Oxidized thioredoxin | cytosol | 1.17.4.1 | WP_072926822.1 or WP_072931266.1 or (WP_072930484.1 and WP_072930486.1) or (WP_072926822.1 and WP_072930484.1 and WP_072930486.1) or (WP_072930484.1 and WP_072930486.1 and WP_072931266.1) | -
DADK: Deoxyadenylate kinase | ATP + DAMP <=> ADP + DADP | cytosol | 2.7.4.3 | WP_072926446.1 or WP_072927229.1 | -
NDPK8: Nucleoside-diphosphate kinase (ATP:dADP) | ATP + DADP <=> ADP + DATP | cytosol | 2.7.4.6 | WP_072926446.1 or WP_072930234.1 | -
DATPHs: DATP amine hydrolysis (spontaneous) | DATP + H+ + H2O => DITP + Ammonium | cytosol | - | none (spontaneous) | -
NTPP10: Nucleoside triphosphate pyrophosphorylase (ditp) | DITP + H2O => DIMP + H+ + Diphosphate | cytosol | 3.6.1.66 | WP_072927348.1 | -
NTD12: 5'-nucleotidase (dIMP) | DIMP + H2O => Deoxyinosine + Phosphate | cytosol | - | WP_072928990.1 or WP_072930554.1 | -
NTPP5: Nucleoside triphosphate pyrophosphorylase (datp) | DATP + H2O => DAMP + H+ + Diphosphate | cytosol | 3.6.1.19 | WP_072928957.1 or WP_072931074.1 | -
NTD6: 5'-nucleotidase (dAMP) | DAMP + H2O => Deoxyadenosine + Phosphate | cytosol | 3.1.3.89 | WP_072926437.1 or WP_072928990.1 or WP_072930554.1 | -
DADA: Deoxyadenosine deaminase | Deoxyadenosine + H+ + H2O => Deoxyinosine + Ammonium | cytosol | 3.5.4.4 | WP_072933191.1 | -
RNDR1b: Ribonucleoside-diphosphate reductase (ADP) (glutaredoxin) | ADP + Glutaredoxin (reduced) => DADP + Glutaredoxin (oxidized) + H2O | cytosol | - | (WP_072928504.1 and WP_072930103.1 and WP_072930105.1) or (WP_072930103.1 and WP_072930105.1 and WP_072930895.1) or (WP_072930103.1 and WP_072930105.1 and WP_072931557.1) | -
RNDR2: Ribonucleoside-diphosphate reductase (GDP) | GDP + Reduced thioredoxin => DGDP + H2O + Oxidized thioredoxin | cytosol | 1.17.4.1 | WP_072926822.1 or WP_072931266.1 or (WP_072930484.1 and WP_072930486.1) or (WP_072926822.1 and WP_072930484.1 and WP_072930486.1) or (WP_072930484.1 and WP_072930486.1 and WP_072931266.1) | -
DGK1: Deoxyguanylate kinase (dGMP:ATP) | ATP + DGMP <=> ADP + DGDP | cytosol | 2.7.4.8 | WP_072931496.1 | -
NDPK5: Nucleoside-diphosphate kinase (ATP:dGDP) | ATP + DGDP <=> ADP + DGTP | cytosol | 2.7.4.6 | WP_072926446.1 or WP_072930234.1 | -
NTPP1: Nucleoside triphosphate pyrophosphorylase (dgtp) | DGTP + H2O => DGMP + H+ + Diphosphate | cytosol | 3.6.1.19 | WP_072928856.1 or WP_072928957.1 | -
NTD8: 5'-nucleotidase (dGMP) | DGMP + H2O => Deoxyguanosine + Phosphate | cytosol | 3.1.3.89 | WP_072926437.1 or WP_072928990.1 or WP_072930554.1 | -
NTPTP1: Nucleoside triphosphate tripolyhydrolase | DGTP + H2O => Deoxyguanosine + Inorganic triphosphate | cytosol | 3.1.5.1 | WP_072928949.1 | -
RNDR2b: Ribonucleoside-diphosphate reductase (GDP) (glutaredoxin) | GDP + Glutaredoxin (reduced) => DGDP + Glutaredoxin (oxidized) + H2O | cytosol | - | (WP_072928504.1 and WP_072930103.1 and WP_072930105.1) or (WP_072930103.1 and WP_072930105.1 and WP_072930895.1) or (WP_072930103.1 and WP_072930105.1 and WP_072931557.1) | -
RNDR4: Ribonucleoside-diphosphate reductase (UDP) | Reduced thioredoxin + UDP => DUDP + H2O + Oxidized thioredoxin | cytosol | 1.17.4.1 | WP_072926822.1 or WP_072931266.1 or (WP_072930484.1 and WP_072930486.1) or (WP_072926822.1 and WP_072930484.1 and WP_072930486.1) or (WP_072930484.1 and WP_072930486.1 and WP_072931266.1) | -
RNDR4b: Ribonucleoside-diphosphate reductase (UDP) (glutaredoxin) | Glutaredoxin (reduced) + UDP => DUDP + Glutaredoxin (oxidized) + H2O | cytosol | - | (WP_072928504.1 and WP_072930103.1 and WP_072930105.1) or (WP_072930103.1 and WP_072930105.1 and WP_072930895.1) or (WP_072930103.1 and WP_072930105.1 and WP_072931557.1) | -
RNTR1: Ribonucleoside triphosphate reductase  ATP | ATP + Reduced thioredoxin => DATP + H2O + Oxidized thioredoxin | cytosol | 1.17.4.2 | WP_072927155.1 | -
RNTR1c: Ribonucleoside-triphosphate reductase (ATP) (flavodoxin) | ATP + Flavodoxin (reduced) - obsolete => DATP + H2O + Flavodoxin (oxidized) - obsolete | cytosol | - | (WP_072926287.1 and WP_072927155.1) or (WP_072927155.1 and WP_072932709.1) or (WP_072926287.1 and WP_072927153.1 and WP_072927155.1 and WP_072931582.1) or (WP_072927153.1 and WP_072927155.1 and WP_072931582.1 and WP_072932709.1) | -
RNTR1c2: Ribonucleoside-triphosphate reductase (ATP) (flavodoxin) | ATP + 2 Flavodoxin reduced + 2 H+ => DATP + 2 Flavodoxin semi oxidized + H2O | cytosol | - | (WP_072926287.1 and WP_072927155.1) or (WP_072927155.1 and WP_072932709.1) or (WP_072926287.1 and WP_072927153.1 and WP_072927155.1 and WP_072931582.1) or (WP_072927153.1 and WP_072927155.1 and WP_072931582.1 and WP_072932709.1) | -
RNTR2: Ribonucleoside triphosphate reductase  GTP | GTP + Reduced thioredoxin => DGTP + H2O + Oxidized thioredoxin | cytosol | 1.17.4.2 | WP_072927155.1 | -
RNTR2c: Ribonucleoside-triphosphate reductase (GTP) (flavodoxin) | GTP + Flavodoxin (reduced) - obsolete => DGTP + H2O + Flavodoxin (oxidized) - obsolete | cytosol | - | (WP_072926287.1 and WP_072927155.1) or (WP_072927155.1 and WP_072932709.1) or (WP_072926287.1 and WP_072927153.1 and WP_072927155.1 and WP_072931582.1) or (WP_072927153.1 and WP_072927155.1 and WP_072931582.1 and WP_072932709.1) | -
RNTR2c2: Ribonucleoside-triphosphate reductase (GTP) (flavodoxin) | 2 Flavodoxin reduced + GTP + 2 H+ => DGTP + 2 Flavodoxin semi oxidized + H2O | cytosol | - | (WP_072926287.1 and WP_072927155.1) or (WP_072927155.1 and WP_072932709.1) or (WP_072926287.1 and WP_072927153.1 and WP_072927155.1 and WP_072931582.1) or (WP_072927153.1 and WP_072927155.1 and WP_072931582.1 and WP_072932709.1) | -

Genes: WP_072927056.1, WP_072925620.1, WP_072933191.1, WP_072926446.1, WP_072931300.1, WP_072926453.1, WP_072928768.1, WP_072932700.1, WP_072929757.1, WP_072930405.1, WP_072925902.1, WP_072927435.1, WP_072928418.1, WP_072925803.1, WP_072927229.1, WP_072928419.1, WP_072931496.1, WP_009635740.1, WP_072927175.1, WP_072927811.1, WP_072927813.1, WP_072928113.1, WP_072928309.1, WP_072928628.1, WP_072928839.1, WP_072928841.1, WP_072929557.1, WP_072931115.1, WP_072933193.1, WP_079205341.1, WP_079205342.1, WP_072925406.1, WP_072930801.1, WP_072928643.1, WP_072928645.1, WP_072931508.1, WP_072926442.1, WP_072927680.1, WP_072933246.1, WP_072926741.1, WP_072928891.1, WP_072928390.1, WP_072933250.1, WP_072933252.1, WP_072926105.1, WP_072925623.1, WP_072933240.1, WP_072930234.1, WP_072926328.1, WP_072926437.1, WP_072928990.1, WP_072930554.1, WP_072931311.1, WP_072927007.1, WP_072928655.1, WP_072928856.1, WP_072928957.1, WP_072927348.1, WP_072929848.1, WP_072931074.1, WP_072928949.1, WP_072926247.1, WP_072927262.1, WP_072933288.1, WP_072925617.1, WP_072928414.1, WP_072931415.1, WP_072925611.1, WP_072925625.1, WP_072928321.1, WP_072926822.1, WP_072931266.1, WP_072930484.1, WP_072930486.1, WP_072928504.1, WP_072930103.1, WP_072930105.1, WP_072930895.1, WP_072931557.1, WP_072927155.1, WP_072926287.1, WP_072932709.1, WP_072927153.1, WP_072931582.1, WP_039390021.1, WP_072932014.1, WP_072932574.1, WP_072932486.1, WP_072930334.1, WP_072925614.1